A KEGG organism pathway
Organism: Carbonicoccus niuqiaonis (Prokaryotes > Bacteria > Actinomycetota > Carbonicoccus)
Derived from the reference map by orthology, which does not show that the pathway is active here.
Only part of this genome's gene assignments is listed here.

[Reactions]
* [Protein]-S8-aminomethyldihydrolipoyllysine + Tetrahydrofolate <=> Dihydrolipoylprotein + 5,10-Methylenetetrahydrofolate + Ammonia (R04125, EC 2.1.2.10). Catalysed by glycine cleavage system T protein (aminomethyltransferase): gcvT (ACQBAU_05895).

Name of this pathway: Lipoic acid metabolism - Carbonicoccus niuqiaonis
KEGG pathway cnu00785
Class: Metabolism > Metabolism of cofactors and vitamins
